AGORA2 Blautia coccoides YL58: Alanine and aspartate metabolism
Organism: Blautia coccoides YL58
9 reactions and 16 genes.

1. Alanine dehydrogenase (EC 1.4.1.1)
   L-alanine + H2O + NAD+ ⇌ H+ + NADH + Ammonium + Pyruvate  (cytosol)
   Genes: ADH70_RS24100

2. Alanine Racemase, EC 5.1.1.1
   L-alanine ⇌ D-alanine  (cytosol)
   Genes: ADH70_RS06150

3. D-alanine--D-alanine ligase (EC 6.3.2.4)
   2 D-alanine + ATP → ADP + D-Alanyl-D-alanine + H+ + phosphate  (cytosol)

4. Argininosuccinate Synthase, EC 6.3.4.5
   L-aspartate + ATP + L-citrulline → AMP + N(omega)-(L-Arginino)succinate + H+ + Diphosphate  (cytosol)
   Genes: ADH70_RS11975

5. Argininosuccinate Lyase, EC 4.3.2.1
   N(omega)-(L-Arginino)succinate ⇌ L-arginine + Fumarate  (cytosol)
   Genes: ADH70_RS02735

6. Asparagine Synthase (Glutamine-Hydrolysing), EC 6.3.5.4
   L-aspartate + ATP + L-glutamine + H2O → AMP + L-asparagine + L-glutamate + H+ + Diphosphate  (cytosol)
   Genes: ADH70_RS23900

7. Aspartate Transaminase, EC 2.6.1.1
   2-Oxoglutarate + L-aspartate ⇌ L-glutamate + Oxaloacetate  (cytosol)
   Genes: ADH70_RS01180 or ADH70_RS17905 or ADH70_RS08145 or ADH70_RS21790 or ADH70_RS06775 or ADH70_RS03305 or ADH70_RS04710

8. asparagine synthetase, EC 6.3.1.1
   L-aspartate + ATP + Ammonium → AMP + L-asparagine + H+ + Diphosphate  (cytosol)
   Genes: ADH70_RS14810

9. L-aspartase, EC 4.3.1.1
   L-aspartate → Fumarate + Ammonium  (cytosol)
   Genes: ADH70_RS10240 or ADH70_RS07695 or ADH70_RS10225